# Protein modification > phosphorylation

Organism: Vanilla planifolia
Source: MapMan bin assignment (PLAZA 5.0)

Protein modification > phosphorylation > TKL protein kinase superfamily (411):
HPP92_001737, HPP92_009669, HPP92_010145, HPP92_005932, HPP92_001677, HPP92_005934, HPP92_004004, HPP92_028314, HPP92_013701, HPP92_015871, HPP92_018142, HPP92_027072, HPP92_012370, HPP92_005347, HPP92_010899, HPP92_017687, HPP92_000128, HPP92_010028, HPP92_008775, HPP92_022035, HPP92_001739, HPP92_026385, HPP92_014355, HPP92_017254, HPP92_006038,
HPP92_015973, HPP92_014096, HPP92_001296, HPP92_010492, HPP92_000865, HPP92_007167, HPP92_001405, HPP92_008379, HPP92_019175, HPP92_023206, HPP92_016924, HPP92_021900, HPP92_026200, HPP92_028313, HPP92_006510, HPP92_007304, HPP92_009683, HPP92_008346, HPP92_028485, HPP92_017055, HPP92_018089, HPP92_017375, HPP92_001885, HPP92_000548, HPP92_006180,
HPP92_019032, HPP92_019931, HPP92_019038, HPP92_003290, HPP92_011080, HPP92_007047, HPP92_010756, HPP92_003425, HPP92_006406, HPP92_007689, HPP92_018500, HPP92_021016, HPP92_020247, HPP92_027414, HPP92_008841, HPP92_004065, HPP92_002167, HPP92_019699, HPP92_009081, HPP92_010138, HPP92_012382, HPP92_023774, HPP92_020017, HPP92_026776, HPP92_013891,
HPP92_009183, HPP92_015329, HPP92_025066, HPP92_001924, HPP92_023934, HPP92_011680, HPP92_017408, HPP92_009400, HPP92_018075, HPP92_012594, HPP92_014202, HPP92_024070, HPP92_021769, HPP92_000425, HPP92_021666, HPP92_018300, HPP92_000652, HPP92_014519, HPP92_024015, HPP92_015564, HPP92_004370, HPP92_003416, HPP92_005187, HPP92_015533, HPP92_003975,
HPP92_027964, HPP92_028208, HPP92_027694, HPP92_012659, HPP92_005931, HPP92_027460, HPP92_006404, HPP92_025860, HPP92_010424, HPP92_026145, HPP92_005879, HPP92_015001, HPP92_001498, HPP92_021222, HPP92_008479, HPP92_001125, HPP92_006642, HPP92_000695, HPP92_019148, HPP92_027963, HPP92_002165, HPP92_018402, HPP92_013177, HPP92_009452, HPP92_017440,
HPP92_008877, HPP92_014064, HPP92_016705, HPP92_025425, HPP92_009862, HPP92_016805, HPP92_020610, HPP92_022981, HPP92_019151, HPP92_022029, HPP92_015504, HPP92_023878, HPP92_021719, HPP92_009053, HPP92_014005, HPP92_026733, HPP92_012339, HPP92_026321, HPP92_010768, HPP92_027988, HPP92_015575, HPP92_018283, HPP92_024979, HPP92_007302, HPP92_022992,
HPP92_012271, HPP92_023133, HPP92_018941, HPP92_005193, HPP92_028218, HPP92_022873, HPP92_017660, HPP92_024387, HPP92_008656, HPP92_017248, HPP92_008495, HPP92_020190, HPP92_022880, HPP92_013161, HPP92_018695, HPP92_021383, HPP92_016128, HPP92_009402, HPP92_016965, HPP92_021993, HPP92_028252, HPP92_011824, HPP92_024392, HPP92_009637, HPP92_026460,
HPP92_005411, HPP92_000397, HPP92_002809, HPP92_009097, HPP92_004455, HPP92_006458, HPP92_004336, HPP92_019308, HPP92_001789, HPP92_023503, HPP92_024283, HPP92_011947, HPP92_008242, HPP92_021262, HPP92_023085, HPP92_016577, HPP92_021593, HPP92_009957, HPP92_014644, HPP92_001114, HPP92_014430, HPP92_025648, HPP92_010757, HPP92_001236, HPP92_016604,
HPP92_027128, HPP92_017368, HPP92_003356, HPP92_021956, HPP92_014111, HPP92_025216, HPP92_018476, HPP92_006147, HPP92_014296, HPP92_022958, HPP92_024802, HPP92_011237, HPP92_010629, HPP92_007543, HPP92_015872, HPP92_008688, HPP92_017030, HPP92_024315, HPP92_015553, HPP92_004754, HPP92_015072, HPP92_023634, HPP92_020275, HPP92_009161, HPP92_004766,
HPP92_008784, HPP92_024526, HPP92_005561, HPP92_010331, HPP92_016980, HPP92_008644, HPP92_019843, HPP92_003394, HPP92_006683, HPP92_026785, HPP92_012568, HPP92_017789, HPP92_011966, HPP92_003918, HPP92_000718, HPP92_009914, HPP92_009177, HPP92_014109, HPP92_017407, HPP92_018942, HPP92_025293, HPP92_005303, HPP92_026672, HPP92_017625, HPP92_021540,
HPP92_004749, HPP92_020090, HPP92_019352, HPP92_000960, HPP92_010355, HPP92_020065, HPP92_012347, HPP92_003406, HPP92_008132, HPP92_022891, HPP92_019049, HPP92_022074, HPP92_016998, HPP92_001641, HPP92_024957, HPP92_021055, HPP92_009262, HPP92_016819, HPP92_011062, HPP92_025637, HPP92_018499, HPP92_011790, HPP92_014558, HPP92_000694, HPP92_000904,
HPP92_022523, HPP92_007163, HPP92_002738, HPP92_023610, HPP92_025878, HPP92_021058, HPP92_027656, HPP92_019100, HPP92_010081, HPP92_022032, HPP92_014793, HPP92_005093, HPP92_003622, HPP92_003206, HPP92_008953, HPP92_016593, HPP92_001735, HPP92_004722, HPP92_006779, HPP92_012461, HPP92_013586, HPP92_009401, HPP92_005194, HPP92_008768, HPP92_001681,
HPP92_027893, HPP92_014118, HPP92_007164, HPP92_010874, HPP92_025962, HPP92_016699, HPP92_020772, HPP92_017911, HPP92_013520, HPP92_002010, HPP92_013126, HPP92_019751, HPP92_007798, HPP92_017603, HPP92_025890, HPP92_001669, HPP92_027376, HPP92_020076, HPP92_005180, HPP92_023775, HPP92_005539, HPP92_011084, HPP92_013751, HPP92_013799, HPP92_012430,
HPP92_024072, HPP92_027413, HPP92_017416, HPP92_003506, HPP92_003295, HPP92_003036, HPP92_024608, HPP92_000494, HPP92_016904, HPP92_012268, HPP92_023335, HPP92_001237, HPP92_012373, HPP92_013833, HPP92_004719, HPP92_000651, HPP92_007566, HPP92_008377, HPP92_013476, HPP92_013521, HPP92_004135, HPP92_003203, HPP92_003355, HPP92_025092, HPP92_003799,
HPP92_008151, HPP92_001144, HPP92_016202, HPP92_010491, HPP92_008756, HPP92_010766, HPP92_023975, HPP92_018486, HPP92_003923, HPP92_022690, HPP92_026138, HPP92_005263, HPP92_008782, HPP92_025426, HPP92_022978, HPP92_026538, HPP92_014307, HPP92_003734, HPP92_001550, HPP92_007562, HPP92_012604, HPP92_002211, HPP92_024809, HPP92_017038, HPP92_026756,
HPP92_018403, HPP92_018863, HPP92_004031, HPP92_027267, HPP92_011600, HPP92_008716, HPP92_014668, HPP92_015435, HPP92_003501, HPP92_019246, HPP92_023840, HPP92_007356, HPP92_003760, HPP92_022680, HPP92_010421, HPP92_010216, HPP92_011369, HPP92_010417, HPP92_028155, HPP92_017304, HPP92_013419, HPP92_022066, HPP92_012978, HPP92_008754, HPP92_006465,
HPP92_017570, HPP92_018098, HPP92_000634, HPP92_003428, HPP92_017632, HPP92_008675, HPP92_002963, HPP92_021731, HPP92_014813, HPP92_013032, HPP92_008856

Protein modification > phosphorylation > protein kinase (CDC7) (1):
- HPP92_025687

Protein modification > phosphorylation > protein kinase (Haspin) (1):
- HPP92_001185

Protein modification > phosphorylation > bifunctional protein kinase and mRNA endoribonuclease (IRE) (2):
- HPP92_022537
- HPP92_022544

Protein modification > phosphorylation > protein kinase (NAK) (6):
HPP92_005302, HPP92_015515, HPP92_015516, HPP92_015560, HPP92_023783, HPP92_023904

Protein modification > phosphorylation > protein kinase (NEK) (3):
- HPP92_015773
- HPP92_027463
- HPP92_017649

Protein modification > phosphorylation > protein kinase (SCY1) (1):
- HPP92_006341

Protein modification > phosphorylation > protein kinase (TTK) (1):
HPP92_004123

Protein modification > phosphorylation > protein kinase (ULK) (6):
HPP92_008319 HPP92_019229 HPP92_028377 HPP92_025279 HPP92_001093 HPP92_008318

Protein modification > phosphorylation > STE protein kinase superfamily (38):
- HPP92_028488
- HPP92_002185
- HPP92_001119
- HPP92_022857
- HPP92_022354
- HPP92_005295
- HPP92_015844
- HPP92_022358
- HPP92_017163
- HPP92_028487
- HPP92_009671
- HPP92_022342
- HPP92_015093
- HPP92_009305
- HPP92_010483
- HPP92_003915
- HPP92_020387
- HPP92_024517
- HPP92_020906
- HPP92_021306
- HPP92_015925
- HPP92_011413
- HPP92_003965
- HPP92_008109
- HPP92_027202
- HPP92_000295
- HPP92_023570
- HPP92_019608
- HPP92_022337
- HPP92_010204
- HPP92_012031
- HPP92_027699
- HPP92_008126
- HPP92_002094
- HPP92_009283
- HPP92_027707
- HPP92_019203
- HPP92_007393

Protein modification > phosphorylation > protein kinase (TLK) (2):
HPP92_004176, HPP92_004177

Protein modification > phosphorylation > atypical protein kinase (RIO) (1):
HPP92_020969

Protein modification > phosphorylation > atypical protein kinase (ABC1) (19):
- HPP92_001802
- HPP92_002024
- HPP92_012630
- HPP92_014713
- HPP92_014820
- HPP92_015798
- HPP92_015810
- HPP92_016464
- HPP92_016969
- HPP92_017034
- HPP92_017912
- HPP92_021276
- HPP92_021291
- HPP92_021994
- HPP92_023151
- HPP92_025925
- HPP92_025927
- HPP92_027051
- HPP92_027145

Protein modification > phosphorylation > protein tyrosine phosphatase (PTP) superfamily (9):
- HPP92_001408
- HPP92_010885
- HPP92_010892
- HPP92_003132
- HPP92_026203
- HPP92_017329
- HPP92_004742
- HPP92_013801
- HPP92_016144

Protein modification > phosphorylation > protein serine/threonine phosphatase superfamily (99):
HPP92_011868 HPP92_003013 HPP92_012618 HPP92_006464 HPP92_020149 HPP92_005549 HPP92_011852 HPP92_010961 HPP92_002536 HPP92_015830 HPP92_007616 HPP92_000725 HPP92_017225 HPP92_003982 HPP92_003069 HPP92_021772 HPP92_009937 HPP92_006109 HPP92_005206 HPP92_018546 HPP92_026564 HPP92_025198 HPP92_021752 HPP92_023990 HPP92_010608
HPP92_025428 HPP92_014961 HPP92_027543 HPP92_016879 HPP92_004232 HPP92_027779 HPP92_014305 HPP92_024012 HPP92_026505 HPP92_022918 HPP92_023334 HPP92_003023 HPP92_021574 HPP92_021199 HPP92_007448 HPP92_017698 HPP92_009100 HPP92_012776 HPP92_019192 HPP92_021888 HPP92_018435 HPP92_019202 HPP92_007294 HPP92_015729 HPP92_017399
HPP92_002515 HPP92_008799 HPP92_018047 HPP92_009209 HPP92_010957 HPP92_007617 HPP92_012854 HPP92_002397 HPP92_016927 HPP92_003732 HPP92_001595 HPP92_026820 HPP92_005640 HPP92_002690 HPP92_022751 HPP92_002498 HPP92_024658 HPP92_018757 HPP92_019000 HPP92_021131 HPP92_013784 HPP92_019736 HPP92_017735 HPP92_022930 HPP92_003749
HPP92_012501 HPP92_018146 HPP92_020761 HPP92_015736 HPP92_005530 HPP92_024434 HPP92_020240 HPP92_012034 HPP92_013115 HPP92_000823 HPP92_014243 HPP92_004650 HPP92_025100 HPP92_010707 HPP92_008411 HPP92_004064 HPP92_006908 HPP92_004561 HPP92_021065 HPP92_000829 HPP92_020348 HPP92_016869 HPP92_022539 HPP92_002648

Protein modification > phosphorylation > protein aspartate phosphatase superfamily (17):
HPP92_001076 HPP92_001996 HPP92_003412 HPP92_003564 HPP92_007330 HPP92_007331 HPP92_007341 HPP92_010047 HPP92_012211 HPP92_012239 HPP92_017906 HPP92_019004 HPP92_019467 HPP92_020062 HPP92_020452 HPP92_020982 HPP92_025093

Protein modification > phosphorylation > protein dual-specifity phosphatase families (4):
- HPP92_010619
- HPP92_015454
- HPP92_021917
- HPP92_006911

Protein modification > phosphorylation > CMGC protein kinase superfamily (65):
HPP92_001460, HPP92_001529, HPP92_001553, HPP92_001731, HPP92_001757, HPP92_002285, HPP92_002504, HPP92_002556, HPP92_002717, HPP92_003333, HPP92_003605, HPP92_004050, HPP92_004541, HPP92_005268, HPP92_006277, HPP92_006413, HPP92_006929, HPP92_007112, HPP92_008323, HPP92_008356, HPP92_008731, HPP92_008923, HPP92_008939, HPP92_009111, HPP92_009435,
HPP92_009835, HPP92_012757, HPP92_013632, HPP92_013899, HPP92_014380, HPP92_014416, HPP92_014422, HPP92_015084, HPP92_015437, HPP92_015598, HPP92_015722, HPP92_015900, HPP92_016114, HPP92_017028, HPP92_017808, HPP92_018400, HPP92_018753, HPP92_018823, HPP92_019728, HPP92_019818, HPP92_020067, HPP92_020705, HPP92_021119, HPP92_021481, HPP92_022161,
HPP92_023270, HPP92_023297, HPP92_024164, HPP92_024175, HPP92_024279, HPP92_024285, HPP92_024313, HPP92_025950, HPP92_026197, HPP92_026338, HPP92_026411, HPP92_026567, HPP92_026638, HPP92_027561, HPP92_028538

Protein modification > phosphorylation > CK protein kinase superfamily (12):
- HPP92_000608
- HPP92_005504
- HPP92_008962
- HPP92_009147
- HPP92_009148
- HPP92_013958
- HPP92_014752
- HPP92_020846
- HPP92_021780
- HPP92_023900
- HPP92_024786
- HPP92_024787

Protein modification > phosphorylation > CAMK protein kinase superfamily (90):
- HPP92_000649
- HPP92_000697
- HPP92_001026
- HPP92_001082
- HPP92_001183
- HPP92_001751
- HPP92_001883
- HPP92_001889
- HPP92_002752
- HPP92_002766
- HPP92_002767
- HPP92_003329
- HPP92_003334
- HPP92_003542
- HPP92_003562
- HPP92_003597
- HPP92_003944
- HPP92_004000
- HPP92_005138
- HPP92_005398
- HPP92_005754
- HPP92_005756
- HPP92_006100
- HPP92_006784
- HPP92_007138
- HPP92_007516
- HPP92_007584
- HPP92_007637
- HPP92_008090
- HPP92_008591
- HPP92_008606
- HPP92_008752
- HPP92_009063
- HPP92_009078
- HPP92_009339
- HPP92_009375
- HPP92_009585
- HPP92_010041
- HPP92_010705
- HPP92_011316
- HPP92_011822
- HPP92_011982
- HPP92_012448
- HPP92_012500
- HPP92_012805
- HPP92_013531
- HPP92_013704
- HPP92_013762
- HPP92_013826
- HPP92_013827
- HPP92_013872
- HPP92_013873
- HPP92_013937
- HPP92_014042
- HPP92_014244
- HPP92_014271
- HPP92_014325
- HPP92_014330
- HPP92_014463
- HPP92_015646
- HPP92_015874
- HPP92_015980
- HPP92_016362
- HPP92_016620
- HPP92_016641
- HPP92_017478
- HPP92_017596
- HPP92_017769
- HPP92_017887
- HPP92_017922
- HPP92_018634
- HPP92_018825
- HPP92_019373
- HPP92_019541
- HPP92_019729
- HPP92_020313
- HPP92_020380
- HPP92_021221
- HPP92_021543
- HPP92_021552
- HPP92_021767
- HPP92_022238
- HPP92_022553
- HPP92_022855
- HPP92_023153
- HPP92_024573
- HPP92_024877
- HPP92_025415
- HPP92_026506
- HPP92_027756

Protein modification > phosphorylation > AGC protein kinase superfamily (28):
HPP92_011110, HPP92_009267, HPP92_013802, HPP92_001869, HPP92_000549, HPP92_011094, HPP92_021809, HPP92_014002, HPP92_026695, HPP92_011895, HPP92_017945, HPP92_027877, HPP92_019965, HPP92_025159, HPP92_025326, HPP92_016676, HPP92_025132, HPP92_023703, HPP92_014264, HPP92_014689, HPP92_002050, HPP92_026094, HPP92_012651, HPP92_022285, HPP92_009789,
HPP92_013589, HPP92_015675, HPP92_017831

Protein modification > phosphorylation > protein kinase (Aurora) (2):
- HPP92_013969
- HPP92_017450

Protein modification > phosphorylation > protein kinase (BUB) (1):
HPP92_014185

Protein modification > phosphorylation > protein kinase (BUD32) (1):
HPP92_017651

Identifier: 18.4
Parent bin: Protein modification
Child terms with annotated genes: Protein modification > phosphorylation > TKL protein kinase superfamily (411); Protein modification > phosphorylation > protein kinase (CDC7) (1); Protein modification > phosphorylation > protein kinase (Haspin) (1); Protein modification > phosphorylation > bifunctional protein kinase and mRNA endoribonuclease (IRE) (2); Protein modification > phosphorylation > protein kinase (NAK) (6); Protein modification > phosphorylation > protein kinase (NEK) (3); Protein modification > phosphorylation > protein kinase (SCY1) (1); Protein modification > phosphorylation > protein kinase (TTK) (1); Protein modification > phosphorylation > protein kinase (ULK) (6); Protein modification > phosphorylation > STE protein kinase superfamily (38); Protein modification > phosphorylation > protein kinase (TLK) (2); Protein modification > phosphorylation > atypical protein kinase (RIO) (1); Protein modification > phosphorylation > atypical protein kinase (ABC1) (19); Protein modification > phosphorylation > protein tyrosine phosphatase (PTP) superfamily (9); Protein modification > phosphorylation > protein serine/threonine phosphatase superfamily (99); Protein modification > phosphorylation > protein aspartate phosphatase superfamily (17); Protein modification > phosphorylation > protein dual-specifity phosphatase families (4); Protein modification > phosphorylation > CMGC protein kinase superfamily (65); Protein modification > phosphorylation > CK protein kinase superfamily (12); Protein modification > phosphorylation > CAMK protein kinase superfamily (90); Protein modification > phosphorylation > AGC protein kinase superfamily (28); Protein modification > phosphorylation > protein kinase (Aurora) (2); Protein modification > phosphorylation > protein kinase (BUB) (1); Protein modification > phosphorylation > protein kinase (BUD32) (1)
